DNA replication in Aurantiacibacter luteus

Class: Genetic information processing. Proteins placed by automatic annotation (unreviewed entries).

Member: ribonucleoside-diphosphate reductase (EC 1.17.4.1). Genes: AAW00_07620 (A0A0G9MTY3), AAW00_07585 (A0A0G9MUA7)
  a 2'-deoxyribonucleoside 5'-diphosphate + [thioredoxin]-disulfide + H2O = a ribonucleoside 5'-diphosphate + [thioredoxin]-dithiol [RHEA:23252]
